A KEGG organism pathway
Organism: Yoonia algicola (Prokaryotes > Bacteria > Alphaproteobacteria > Yoonia)
Projected from a reference pathway through KEGG orthologs, so not all of it need apply to this organism.
Only part of this genome's gene assignments is listed here.

[Reactions]
* Bromoxynil => 3,5-Dibromo-4-hydroxybenzamide. Bromoxynil + H2O <=> 3,5-Dibromo-4-hydroxybenzamide (R07780, EC 4.2.1.84). Catalysed by nitrile hydratase subunit alpha: nthA (AABB28_06780).

The pathway described above: Fluorobenzoate degradation - Yoonia algicola
KEGG pathway yag00364
Class: Metabolism > Xenobiotics biodegradation and metabolism
